EMBL GEMs Desulfotomaculum geothermicum DSM 3669: Transport, Outer Membrane
Organism: Desulfotomaculum geothermicum DSM 3669
8 reactions and 1 gene.
The model file names no subsystems; reactions are grouped by the subsystem or pathway that their identifiers have in BiGG, VMH, KEGG or MetaCyc, so a group may be only a fragment of its pathway.

1. 3-methylbutanoic acid transport via diffusion (extracellular to periplasm) (3MBtex)
   3-Methylbutanoic acid [extracellular space] <=> 3-Methylbutanoic acid [periplasm]
   Genes: WP_092481738.1

2. Arsenate transporter (extracellular to periplasm) (ASO4tex)
   Arsenate [extracellular space] <=> Arsenate [periplasm]
   Genes: WP_092481738.1

3. Catechol transport via diffusion  extracellular to periplasm (CATECHOLtex)
   Catechol [extracellular space] <=> Catechol [periplasm]

4. Guanine transport via diffusion (extracellular to periplasm) (GUAtex)
   Guanine [extracellular space] <=> Guanine [periplasm]
   Genes: WP_092481738.1

5. 4-hydroxyphenylacetate transport via diffusion (extracellular to periplasm) (HPAtex)
   4-Hydroxyphenylacetate [extracellular space] <=> 4-Hydroxyphenylacetate [periplasm]

6. Oxalate:Formate antiporter (extracellular to periplasm) (OXFOtex)
   Oxalate [extracellular space] <=> Oxalate [periplasm]
   Genes: WP_092481738.1

7. Protoheme transport irreversible out via diffusion (periplasm to extracellular) (PHEMEtiex)
   Protoheme [periplasm] => Protoheme [extracellular space]

8. Toluene  outer membrane porin transport (TOLtex)
   Toluene [extracellular space] <=> Toluene [periplasm]
   Genes: WP_092481738.1